Pyridoxal phosphate biosynthesis in Isosphaera pallida ATCC 43644

Genome GCF_000186345.1 (Planctomycetota); 5 of 8 orthologous groups present.

- PdxB, 4-phosphoerythronate dehydrogenase (COG1052; EC 1.1.1.290): ISOP_RS00890 (WP_013563045.1, 351 aa), ISOP_RS03620 (WP_013563562.1, 344 aa), ISOP_RS03850 (WP_013563603.1, 336 aa), ISOP_RS15815 (WP_013565818.1, 332 aa)
- dxs, Deoxyxylulose-5-phosphate synthase (COG1154; EC 2.2.1.7): ISOP_RS09600 (WP_013564655.1, 671 aa)
- pdxA, 4-hydroxy-L-threonine phosphate dehydrogenase PdxA (COG1995; EC 1.1.1.262): ISOP_RS07090 (WP_044253992.1, 369 aa)
- pdxJ, Pyridoxine 5'-phosphate synthase PdxJ (COG0854; EC 2.6.99.2): ISOP_RS14760 (WP_013565621.1, 245 aa)
- pdxH, Pyridoxine/pyridoxamine 5'-phosphate oxidase (COG0259; EC 1.4.3.5): ISOP_RS01590 (WP_013563180.1, 229 aa)
Not found in this genome: pdxK (COG2240), SNZ1 (COG0214), SNZ2 (COG0311)
